Organism: Anaerobacillus alkalilacustris. Proteins placed by automatic annotation (unreviewed entries).

Sub-pathway: (S)-dihydroorotate from bicarbonate
Step 1 of 3: carbamoyl-phosphate synthase (glutamine-hydrolyzing) (EC 6.3.5.5); glutaminase (EC 3.5.1.2). Genes: carA (BKP37_18225, A0A1S2LDA7), carA (BKP37_12060, A0A1S2LL59)
  hydrogencarbonate + L-glutamine + 2 ATP + H2O = carbamoyl phosphate + L-glutamate + 2 ADP + phosphate + 2 H(+) [RHEA:18633]
  L-glutamine + H2O = L-glutamate + NH4(+) [RHEA:15889]
Step 1 of 3: carbamoyl-phosphate synthase (glutamine-hydrolyzing) (EC 6.3.5.5); carbamoyl-phosphate synthase (ammonia) (EC 6.3.4.16). Genes: carB (BKP37_18220, A0A1S2LDL6), carB (BKP37_12055, A0A1S2LL95)
  hydrogencarbonate + L-glutamine + 2 ATP + H2O = carbamoyl phosphate + L-glutamate + 2 ADP + phosphate + 2 H(+) [RHEA:18633]
  hydrogencarbonate + NH4(+) + 2 ATP = carbamoyl phosphate + 2 ADP + phosphate + 2 H(+) [RHEA:18029]
Step 2 of 3: aspartate carbamoyltransferase (EC 2.1.3.2). Genes: pyrB (BKP37_12070, A0A1S2LLL8)
  carbamoyl phosphate + L-aspartate = N-carbamoyl-L-aspartate + phosphate + H(+) [RHEA:20013]
Step 3 of 3: dihydroorotase (EC 3.5.2.3). Genes: pyrC (BKP37_12065, A0A1S2LM91)
  (S)-dihydroorotate + H2O = N-carbamoyl-L-aspartate + H(+) [RHEA:24296]

Sub-pathway: orotate from (S)-dihydroorotate (NAD(+) route)
Step 1 of 1: dihydroorotate dehydrogenase (NAD(+)) (EC 1.3.1.14). Genes: pyrD (BKP37_12045, A0A1S2LL30)
  (S)-dihydroorotate + NAD(+) = orotate + NADH + H(+) [RHEA:13513]
  (S)-dihydroorotate + A = orotate + AH2 [RHEA:18073]

Sub-pathway: UMP from orotate
Step 1 of 2: orotate phosphoribosyltransferase (EC 2.4.2.10). Genes: pyrE (BKP37_12035, A0A1S2LNI2)
  orotidine 5'-phosphate + diphosphate = orotate + 5-phospho-alpha-D-ribose 1-diphosphate [RHEA:10380]
Step 2 of 2: orotidine-5'-phosphate decarboxylase (EC 4.1.1.23). Genes: pyrF (BKP37_12040, A0A1S2LL25)
  orotidine 5'-phosphate + H(+) = UMP + CO2 [RHEA:11596]

Not placed at a step:
Other members. Genes: pyrK (BKP37_12050, A0A1S2LLY6)

Pathway: UMP biosynthesis via de novo pathway (pyrimidine metabolism) in Anaerobacillus alkalilacustris.
